# Pyruvate metabolism - Desulfococcus multivorans
KEGG pathway dml00620
Organism: Desulfococcus multivorans (Prokaryotes > Bacteria > Thermodesulfobacteriota > Desulfococcus)
The steps and any description are KEGG's general ones. This genome's genes are matched to them by orthology.
Class: Metabolism > Carbohydrate metabolism

[Pyruvate oxidation, pyruvate => acetyl-CoA (module M00307, complete in this genome)]
Step 1: Pyruvate + Thiamin diphosphate => 2-(alpha-Hydroxyethyl)thiamine diphosphate. Pyruvate + Thiamin diphosphate <=> 2-(alpha-Hydroxyethyl)thiamine diphosphate + CO2 (R00014, EC 1.2.4.1). Catalysed by pyruvate dehydrogenase E1 component subunit alpha: pdhA1 (Dmul_23610), pdhA2 (Dmul_34800); pyruvate dehydrogenase E1 component subunit beta: pdhB1 (Dmul_23600), pdhB2 (Dmul_34810).
Step 2: 2-(alpha-Hydroxyethyl)thiamine diphosphate + Enzyme N6-(lipoyl)lysine <=> [Dihydrolipoyllysine-residue acetyltransferase] S-acetyldihydrolipoyllysine + Thiamin diphosphate (R03270, EC 1.2.4.1). Catalysed by pyruvate dehydrogenase E1 component subunit alpha: pdhA1, pdhA2; pyruvate dehydrogenase E1 component subunit beta: pdhB1, pdhB2.
Step 3: [Dihydrolipoyllysine-residue acetyltransferase] S-acetyldihydrolipoyllysine <=> Acetyl-CoA + Enzyme N6-(dihydrolipoyl)lysine. Acetyl-CoA + Enzyme N6-(dihydrolipoyl)lysine <=> CoA + [Dihydrolipoyllysine-residue acetyltransferase] S-acetyldihydrolipoyllysine (R02569, EC 2.3.1.12). Catalysed by pyruvate dehydrogenase E2 component (dihydrolipoyllysine-residue acetyltransferase): pdhC1 (Dmul_23590), pdhC2 (Dmul_34820).
- Alternative to steps 1-3: Pyruvate => Acetyl-CoA. Pyruvate + CoA + NAD+ <=> Acetyl-CoA + CO2 + NADH + H+ (R00209, EC 1.2.1.104). Catalysed by pyruvate dehydrogenase E1 component subunit alpha: pdhA1, pdhA2; pyruvate dehydrogenase E1 component subunit beta: pdhB1, pdhB2; dihydrolipoyl dehydrogenase: lpdA1 (Dmul_20930), lpdA2 (Dmul_34830); pyruvate dehydrogenase E2 component (dihydrolipoyllysine-residue acetyltransferase): pdhC1, pdhC2. Alternatively: 2 Reduced ferredoxin + Acetyl-CoA + CO2 + 2 H+ <=> 2 Oxidized ferredoxin + Pyruvate + CoA (R01196, EC 1.2.7.1, 1.2.7.11). Catalysed by pyruvate ferredoxin oxidoreductase alpha subunit: porA (Dmul_18550); pyruvate ferredoxin oxidoreductase beta subunit: porB (Dmul_18540); pyruvate ferredoxin oxidoreductase gamma subunit: porC (Dmul_18570); 2-oxoglutarate/2-oxoacid ferredoxin oxidoreductase subunit alpha: korA1 (Dmul_01970), korA2 (Dmul_02830), korA3 (Dmul_14930), korA4 (Dmul_17100), vorB (Dmul_25150); 2-oxoglutarate/2-oxoacid ferredoxin oxidoreductase subunit beta: korB1 (Dmul_01980), korB2 (Dmul_02820), korB3 (Dmul_14940), korB4 (Dmul_17090), vorA (Dmul_25160); pyruvate-ferredoxin/flavodoxin oxidoreductase: por (Dmul_18340). Alternatively: Pyruvate + CoA + Oxidized flavodoxin <=> Acetyl-CoA + CO2 + Reduced flavodoxin (R10866, EC 1.2.8.1). Catalysed by pyruvate-ferredoxin/flavodoxin oxidoreductase: por.
Step 4: Enzyme N6-(dihydrolipoyl)lysine <=> Enzyme N6-(lipoyl)lysine. Enzyme N6-(dihydrolipoyl)lysine + NAD+ <=> Enzyme N6-(lipoyl)lysine + NADH + H+ (R07618, EC 1.8.1.4). Catalysed by dihydrolipoyl dehydrogenase: lpdA1, lpdA2.

[CAM (Crassulacean acid metabolism), dark (module M00168, complete in this genome)]
Step 1: Phosphoenolpyruvate + CO2 => Oxaloacetate. Orthophosphate + Oxaloacetate <=> H2O + Phosphoenolpyruvate + CO2 (R00345, EC 4.1.1.31). Catalysed by phosphoenolpyruvate carboxylase: ppc (Dmul_07730).
Step 2: Oxaloacetate <=> (S)-Malate. (S)-Malate + NAD+ <=> Oxaloacetate + NADH + H+ (R00342, EC 1.1.1.37). Catalysed by malate dehydrogenase: mdh (Dmul_21750).

[CAM (Crassulacean acid metabolism), light (module M00169, complete in this genome)]
Step 1: (S)-Malate <=> Pyruvate + CO2. (S)-Malate + NADP+ <=> Pyruvate + CO2 + NADPH + H+ (R00216, EC 1.1.1.40). Catalysed by malate dehydrogenase (oxaloacetate-decarboxylating)(NADP+): maeA (Dmul_07610).
Step 2: Pyruvate <=> Phosphoenolpyruvate. ATP + Pyruvate + Orthophosphate <=> AMP + Phosphoenolpyruvate + Diphosphate (R00206, EC 2.7.9.1). Catalysed by pyruvate, orthophosphate dikinase: ppdK (Dmul_17360), Dmul_30900.

[Further reactions]
- Pyruvate <=> Phosphoenolpyruvate. ATP + Pyruvate + H2O <=> AMP + Phosphoenolpyruvate + Orthophosphate (R00199, EC 2.7.9.2). Catalysed by pyruvate, water dikinase: ppsA1 (Dmul_15870).
- Phosphoenolpyruvate => Pyruvate. ATP + Pyruvate <=> ADP + Phosphoenolpyruvate (R00200, EC 2.7.1.40). Catalysed by pyruvate kinase: pyk (Dmul_20560).
- Acetyl phosphate => Acetate. Acetyl phosphate + H2O <=> Acetate + Orthophosphate (R00317, EC 3.6.1.7). Catalysed by acylphosphatase: acyP (Dmul_12310).
- Acetate <=> Acetyl-CoA. ATP + Acetate + CoA <=> ADP + Acetyl-CoA + Orthophosphate (R00229, EC 6.2.1.13). Catalysed by acetate---CoA ligase (ADP-forming): Dmul_20850, Dmul_27350, Dmul_29130.
- Acetate <=> Acetyl adenylate. ATP + Acetate <=> Diphosphate + Acetyl adenylate (R00316, EC 6.2.1.1). Catalysed by acetyl-CoA synthetase: acsA3 (Dmul_19320), acsA4 (Dmul_21830), acsA5 (Dmul_23620).
- Acetyl adenylate <=> Acetyl-CoA. Acetyl adenylate + CoA <=> AMP + Acetyl-CoA (R00236, EC 6.2.1.1). Catalysed by acetyl-CoA synthetase: acsA3, acsA4, acsA5.
- Acetyl-CoA => Acetoacetyl-CoA. 2 Acetyl-CoA <=> CoA + Acetoacetyl-CoA (R00238, EC 2.3.1.9). Catalysed by acetyl-CoA C-acetyltransferase: atoB1 (Dmul_00850), thlA (Dmul_03570), atoB2 (Dmul_11540), Dmul_24960, thlA (Dmul_30450).
- Acetyl-CoA => (S)-Malate. (S)-Malate + CoA <=> Acetyl-CoA + H2O + Glyoxylate (R00472, EC 2.3.3.9). Catalysed by malate synthase: mls (Dmul_36580).
- Pyruvate => Oxaloacetate. ATP + Pyruvate + HCO3- <=> ADP + Orthophosphate + Oxaloacetate (R00344, EC 6.4.1.1). Catalysed by pyruvate carboxylase subunit B: pycB (Dmul_34140).
- Acetate <=> Acetyl-CoA. Succinyl-CoA + Acetate <=> Acetyl-CoA + Succinate (R10343, EC 2.8.3.18). Catalysed by succinyl-CoA:acetate CoA-transferase: cat1 (Dmul_38090).
- Acetyl-CoA <=> Acetate. Acetyl-CoA + Propanoate <=> Acetate + Propanoyl-CoA (R00928, EC 2.8.3.1). Catalysed by propionate CoA-transferase: Dmul_24580, Dmul_26680.
- Acetyl-CoA => alpha-Isopropylmalate. alpha-Isopropylmalate + CoA <=> Acetyl-CoA + 3-Methyl-2-oxobutanoic acid + H2O (R01213, EC 2.3.3.13). Catalysed by 2-isopropylmalate synthase: leuA1 (Dmul_23530), leuA2 (Dmul_23540).
- Oxaloacetate <=> Phosphoenolpyruvate. ATP + Oxaloacetate <=> ADP + Phosphoenolpyruvate + CO2 (R00341, EC 4.1.1.49). Catalysed by phosphoenolpyruvate carboxykinase (ATP): pckA (Dmul_01290).
- Phosphoenolpyruvate => Pyruvate. Nucleoside triphosphate + Pyruvate <=> NDP + Phosphoenolpyruvate (R02320, EC 2.7.1.40). Catalysed by pyruvate kinase: pyk.
- Oxaloacetate => Pyruvate. Oxaloacetate + 2 Sodium cation <=> Pyruvate + CO2 + 2 Sodium cation (R12212, EC 7.2.4.2). Catalysed by carboxybiotin decarboxylase: oadB1 (Dmul_03490), oadB2 (Dmul_10450), gcdB (Dmul_25040).
- (S)-Malate <=> Fumarate. (S)-Malate <=> Fumarate + H2O (R01082, EC 4.2.1.2). Catalysed by fumarate hydratase, class I: fumA (Dmul_18350); fumarate hydratase, class II: fumC (Dmul_17790).
- Ethanol <=> Acetaldehyde. Ethanol + NAD+ <=> Acetaldehyde + NADH + H+ (R00754, EC 1.1.1.1). Catalysed by alcohol dehydrogenase: acdA8 (Dmul_28240); alcohol dehydrogenase, propanol-preferring: Dmul_16540; alcohol dehydrogenase: adh (Dmul_28270).
- (R)-S-Lactoylglutathione => (R)-Lactate. (R)-S-Lactoylglutathione + H2O <=> Glutathione + (R)-Lactate (R01736, EC 3.1.2.6). Catalysed by hydroxyacylglutathione hydrolase: Dmul_15410.

[Compounds on the reference map, across all species]
Pyruvate; Acetyl-CoA; Acetate; Oxaloacetate; Succinate; Formate; Thiamin diphosphate; Phosphoenolpyruvate; Malonyl-CoA; Acetaldehyde; Fumarate; (S)-Malate; (S)-Lactate; Acetyl phosphate; (R)-Lactate; Acetoacetyl-CoA; (S)-Lactaldehyde; Ethanol; Methylglyoxal; (R)-Lactaldehyde; (R)-2-Hydroxybutane-1,2,4-tricarboxylate; (R)-2-Ethylmalate; alpha-Isopropylmalate; Acetylenedicarboxylate; (R)-S-Lactoylglutathione; 2-Hydroxyethylenedicarboxylate; 2-(alpha-Hydroxyethyl)thiamine diphosphate; Acetyl adenylate; 2-Propylmalate; Enzyme N6-(lipoyl)lysine; Enzyme N6-(dihydrolipoyl)lysine; [Dihydrolipoyllysine-residue acetyltransferase] S-acetyldihydrolipoyllysine

[Modules complete in this genome]
- CAM (Crassulacean acid metabolism), dark (M00168)
- Pyruvate oxidation, pyruvate => acetyl-CoA (M00307)
- CAM (Crassulacean acid metabolism), light (M00169)

[Related pathways]
- Glycolysis / Gluconeogenesis; Citrate cycle (TCA cycle); Fatty acid biosynthesis; Alanine, aspartate and glutamate metabolism; Glycine, serine and threonine metabolism; Valine, leucine and isoleucine biosynthesis; Lysine biosynthesis; Glyoxylate and dicarboxylate metabolism; Propanoate metabolism; Butanoate metabolism; Nicotinate and nicotinamide metabolism
